A KEGG organism pathway
Organism: Sorex fumeus (smoky shrew) (Eukaryotes > Animals > Mammals > Eulipotyphla)
Genes are placed on KEGG's reference pathway by orthology. The organism may not use every step.

[Interactions and regulation (reference wiring, genes placed by orthology)]
- TNFRSF1A activates FADD.
- FADD activates CASP8.
- CASP8 activates CASP7.
- BID group (BID, BCL2L11, PMAIP1, BBC3) inhibits BCL2/130017139 [BCL2L1]/130030294 [BCL2L1].
- BCL2/130017139 [BCL2L1]/130030294 [BCL2L1] inhibits BAX and BAK1.
- DIABLO inhibits BIRC2/XIAP/130024372 [BIRC2_3].
- BIRC2/XIAP/130024372 [BIRC2_3] inhibits CASP9, CASP7 and CASP3.
- CASP9 activates CASP7 and CASP3.
- HTRA2 inhibits BIRC2/XIAP/130024372 [BIRC2_3].
- SEPTIN4 inhibits BIRC2/XIAP/130024372 [BIRC2_3].
- 130019663 [CYC]/130044684 [CYC] activates APAF1.
- APAF1 activates CASP9.
- MAPK10 group (MAPK10, MAPK9, TMPRSS12, MAPK8) indirectly activates APAF1.
- NGFR activates FADD.
- 130017139 [BCL2L1]/130030294 [BCL2L1] inhibits BAK1.

[Genes]
- APAF1 (130023768): apoptotic protease-activating factor [K02084]
- BAX (130043928): apoptosis regulator BAX [K02159]
- BCL2 (130016316): apoptosis regulator Bcl-2 [K02161]
- CASP3 (130023746): (RefSeq) caspase-3 [K02187; EC 3.4.22.56]
- FADD (130039957): FAS-associated death domain protein [K02373]
- NGFR (130035408): tumor necrosis factor receptor superfamily member 16 [K02583]
- TNFRSF1A (130016188): tumor necrosis factor receptor superfamily member 1A [K03158]
- CASP7 (130029746): (RefSeq) caspase-7 [K04397; EC 3.4.22.60]
- CASP8 (130021070): (RefSeq) caspase-8 [K04398; EC 3.4.22.61]
- CASP9 (130031826): (RefSeq) caspase-9 [K04399; EC 3.4.22.62]
- MAPK10 (130020584): (RefSeq) mitogen-activated protein kinase 10 isoform X1 [K04440; EC 2.7.11.24]
- MAPK9 (130024883): (RefSeq) mitogen-activated protein kinase 9 isoform X1 [K04440; EC 2.7.11.24]
- TMPRSS12 (130029124): (RefSeq) LOW QUALITY PROTEIN: transmembrane protease serine 12 [K04440; EC 2.7.11.24]
- MAPK8 (130038554): (RefSeq) mitogen-activated protein kinase 8 isoform X1 [K04440; EC 2.7.11.24]
- 130017139: bcl-2-like protein 1 [K04570]
- 130030294: bcl-2-like protein 1 [K04570]
- XIAP (130034174): (RefSeq) E3 ubiquitin-protein ligase XIAP [K04725; EC 2.3.2.27]
- BID (130029109): BH3 interacting domain death agonist [K04726]
- BECN2 (130016221): (RefSeq) beclin-2 [K08334]
- BECN1 (130035352): (RefSeq) beclin-1 [K08334]
- HTRA2 (130025801): (RefSeq) serine protease HTRA2, mitochondrial [K08669; EC 3.4.21.108]
- 130019663: cytochrome c 2 [K08738]
- 130044684: cytochrome c, somatic-like [K08738]
- PMAIP1 (130016291): phorbol-12-myristate-13-acetate-induced protein 1 [K10131]
- BBC3 (130043791): Bcl-2-binding component 3 [K10132]
- DIABLO (130016494): diablo [K10522]
- BIRC6 (130036049): (RefSeq) baculoviral IAP repeat-containing protein 6 isoform X1 [K10586; EC 2.3.2.23]
- BAK1 (130040408): Bcl-2 homologous antagonist/killer [K14021]
- BIRC2 (130024251): baculoviral IAP repeat-containing protein 2/3 [K16060]
- 130024372: baculoviral IAP repeat-containing protein 2/3 [K16060]
- BCL2L11 (130033778): Bcl-2-like protein 11 [K16341]
- SEPTIN4 (130035551): (RefSeq) septin-4 isoform X1 [K16943]

Name of this pathway: Apoptosis - multiple species - Sorex fumeus (smoky shrew)
KEGG pathway sfum04215
Class: Cellular Processes > Cell growth and death
